Protein lipoylation via endogenous pathway in Marinobacter algicola DG893

Class: Protein modification. Proteins placed by automatic annotation (unreviewed entries).

Sub-pathway: protein N(6)-(lipoyl)lysine from octanoyl-[acyl-carrier-protein]
Step 1 of 2: lipoyl(octanoyl) transferase (EC 2.3.1.181). Genes: lipB (MDG893_12343, A6F3U9)
  octanoyl-[ACP] + L-lysyl-[protein] = N(6)-octanoyl-L-lysyl-[protein] + holo-[ACP] + H(+) [RHEA:17665]
Step 2 of 2: lipoyl synthase (EC 2.8.1.8). Genes: lipA (MDG893_12194, A6F4W9)
  [[Fe-S] cluster scaffold protein carrying a second [4Fe-4S](2+) cluster] + N(6)-octanoyl-L-lysyl-[protein] + 2 oxidized [2Fe-2S]-[ferredoxin] + 2 S-adenosyl-L-methionine + 4 H(+) = [[Fe-S] cluster scaffold protein] + N(6)-[(R)-dihydrolipoyl]-L-lysyl-[protein] + 4 Fe(3+) + 2 hydrogen sulfide + 2 5'-deoxyadenosine + 2 L-methionine + 2 reduced [2Fe-2S]-[ferredoxin] [RHEA:16585]
